# Cationic antimicrobial peptide (CAMP) resistance - Spirosoma oryzicola
KEGG pathway soq01503
Organism: Spirosoma oryzicola (Prokaryotes > Bacteria > Bacteroidota > Spirosoma)
Genes are placed on KEGG's reference pathway by orthology. The organism may not use every step.
Class: Human Diseases > Drug resistance: antimicrobial

Interactions and regulation (reference wiring, genes placed by orthology)
- Key: -> activation, -| inhibition, => induced expression, =| repressed expression, --- binding, -+- dissociation, ..> indirect effect, -/- lost interaction, ... state change.
- LQ777_04715 [acrA] group (LQ777_04715 [acrA], LQ777_14140 [acrA], LQ777_14560 [acrA], LQ777_24145 [acrA], LQ777_26600 [acrA], LQ777_28460 [acrA], LQ777_29400 [acrA], LQ777_24950 [acrA]) --- LQ777_14145 [acrB]
- the complex of LQ777_04715 [acrA] group + LQ777_14145 [acrB] --- LQ777_05120 [tolC] group (LQ777_05120 [tolC], LQ777_20225 [tolC], LQ777_24940 [tolC], LQ777_02980 [tolC], LQ777_14970 [tolC])
- lpxA -> KDO2-lipid A

Genes
- LQ777_05300: N-acetylmuramoyl-L-alanine amidase [K01448; EC 3.5.1.28]
- LQ777_05820: N-acetylmuramoyl-L-alanine amidase [K01448; EC 3.5.1.28]
- LQ777_21230: N-acetylmuramoyl-L-alanine amidase [K01448; EC 3.5.1.28]
- LQ777_18330: serine protease [K04771; EC 3.4.21.107]
- LQ777_23645: Do family serine endopeptidase [K04771; EC 3.4.21.107]
- LQ777_24075: peptidylprolyl isomerase [K03767; EC 5.2.1.8]
- LQ777_04715: efflux RND transporter periplasmic adaptor subunit [K03585]
- LQ777_14140: efflux RND transporter periplasmic adaptor subunit [K03585]
- LQ777_14560: efflux RND transporter periplasmic adaptor subunit [K03585]
- LQ777_24145: efflux RND transporter periplasmic adaptor subunit [K03585]
- LQ777_26600: efflux RND transporter periplasmic adaptor subunit [K03585]
- LQ777_28460: efflux RND transporter periplasmic adaptor subunit [K03585]
- LQ777_29400: efflux RND transporter periplasmic adaptor subunit [K03585]
- LQ777_24950: efflux RND transporter periplasmic adaptor subunit [K03585]
- LQ777_14145: efflux RND transporter permease subunit [K18138]
- LQ777_05120: TolC family protein [K12340]
- LQ777_20225: TolC family protein [K12340]
- LQ777_24940: TolC family protein [K12340]
- LQ777_02980: TolC family protein [K12340]
- LQ777_14970: TolC family protein [K12340]
- lpxA (LQ777_06690): acyl-ACP--UDP-N-acetylglucosamine O-acyltransferase [K00677; EC 2.3.1.129]
